Propanoate degradation in Lonsdalea quercina

Class: Organic acid metabolism. Proteins placed by automatic annotation (unreviewed entries).

Member: aconitate hydratase (EC 4.2.1.3); 2-methylisocitrate dehydratase (EC 4.2.1.99). Genes: SAMN02982996_01512 (A0A1H4AR25)
  citrate = D-threo-isocitrate [RHEA:10336]
  (2S,3R)-3-hydroxybutane-1,2,3-tricarboxylate = 2-methyl-cis-aconitate + H2O [RHEA:17941]
